AMP biosynthesis via salvage pathway in Kineobactrum sediminis

Class: Purine metabolism. Proteins placed by automatic annotation (unreviewed entries).

Sub-pathway: AMP from ADP
Step 1 of 1: adenylate kinase (EC 2.7.4.3). Genes: adk (CWI75_07050, A0A2N5Y443)
  AMP + ATP = 2 ADP [RHEA:12973]
